EIF5A hypusination in Batrachochytrium dendrobatidis JAM81

Class: Protein modification. Proteins placed by automatic annotation (unreviewed entries).

Member: deoxyhypusine monooxygenase (EC 1.14.99.29). Genes: LIA1 (BATDEDRAFT_11783, F4P405)
  [eIF5A protein]-deoxyhypusine + AH2 + O2 = [eIF5A protein]-hypusine + A + H2O [RHEA:14101]
